EMBL GEMs Sporosarcina newyorkensis 2681: Methionine Metabolism
Organism: Sporosarcina newyorkensis 2681
24 reactions and 18 genes.
The model file names no subsystems; reactions are grouped by the subsystem or pathway that their identifiers have in BiGG, VMH, KEGG or MetaCyc, so a group may be only a fragment of its pathway.

1. Homoserine O trans acetylase, EC 2.3.1.31
   Acetyl-CoA + L-Homoserine <=> CoA + O Acetyl L homoserine  (cytosol)
   Genes: WP_009766517.1 or WP_040759337.1

2. O acetylhomoserine  thiol  lyase, EC 2.5.1.49
   Hydrogen sulfide + O Acetyl L homoserine => Acetate + H+ + L-Homocysteine  (cytosol)
   Genes: WP_009766517.1 or WP_040759960.1

3. Homocysteine S-methyltransferase, EC 2.1.1.10
   S-Adenosyl-L-methionine + L-Homocysteine => S-Adenosyl-L-homocysteine + H+ + L-Methionine  (cytosol)
   Genes: WP_040759942.1

4. S-adenosylhomocysteine nucleosidase, EC 3.2.2.9
   S-Adenosyl-L-homocysteine + H2O => Adenine + S-Ribosyl-L-homocysteine  (cytosol)
   Genes: WP_009496957.1

5. S-ribosylhomocysteine cleavage enzyme, EC 4.4.1.21
   S-Ribosyl-L-homocysteine => 4,5-dihydroxy-2,3-pentanedione + L-Homocysteine  (cytosol)
   Genes: WP_040759829.1 or WP_040760039.1

6. 4,5-dihydroxy-2,3-pentanedione cyclization (spontaneous)
   4,5-dihydroxy-2,3-pentanedione => (2R,4S)-2-methyl-2,4-dihydroxydihydrofuran-3-one  (cytosol)
   Genes: none (spontaneous)

7. (2R,4S)-2-methyl-2,3,3,4-tetrahydroxytetrahydrofuran synthesis (spontaneous)
   H2O + (2R,4S)-2-methyl-2,4-dihydroxydihydrofuran-3-one => (2R,4S)-2-methyl-2,3,3,4-tetrahydroxytetrahydrofuran  (cytosol)
   Genes: none (spontaneous)

8. Methionine synthase, EC 2.1.1.13
   5-Methyltetrahydrofolate + L-Homocysteine => H+ + L-Methionine + 5,6,7,8-Tetrahydrofolate  (cytosol)
   Genes: WP_009497862.1 or WP_009499092.1 or WP_009765782.1

9. Methionine adenosyltransferase, EC 2.5.1.6
   ATP + H2O + L-Methionine => S-Adenosyl-L-methionine + Phosphate + Diphosphate  (cytosol)
   Genes: WP_040759681.1

10. Cytosine 5 methyltransferase, EC 2.1.1.37
   S-Adenosyl-L-methionine + Cytosine <=> S-Adenosyl-L-homocysteine + H+ + 5-Methylcytosine  (cytosol)
   Genes: WP_009766134.1

11. Methionine g lyase, EC 4.4.1.11
   H2O + L-Methionine => 2-Oxobutanoate + Ammonium + Methanethiol  (cytosol)
   Genes: WP_009497693.1 or WP_050804670.1

12. Methionine oxidation (spontaneous)
   Hydrogen peroxide + L-Methionine => H2O + L-Methionine Sulfoxide  (cytosol)
   Genes: none (spontaneous)

13. L-methionine-S-oxide reductase, EC 1.8.4.14
   L-Methionine Sulfoxide + Reduced thioredoxin => H2O + L-Methionine + Oxidized thioredoxin  (cytosol)
   Genes: WP_009499536.1 or WP_009766095.1

14. Methionine oxidation 2 (spontaneous)
   Hydrogen peroxide + L-Methionine => H2O + L-methionine-R-sulfoxide  (cytosol)
   Genes: none (spontaneous)

15. L-methionine-R-sulfoxide reductase, EC 1.8.4.14
   L-methionine-R-sulfoxide + Reduced thioredoxin => H2O + L-Methionine + Oxidized thioredoxin  (cytosol)
   Genes: WP_009499536.1

16. METS, EC 2.1.1.13
   5-Methyltetrahydrofolate + L-Homocysteine => L-Methionine + 5,6,7,8-Tetrahydrofolate  (cytosol)
   Genes: WP_009499092.1 or WP_009765782.1

17. Metb1, EC 2.5.1.48
   L-Cysteine + O Acetyl L homoserine => Acetate + L-Cystathionine + H+  (cytosol)
   Genes: WP_040759960.1

18. Cystathionine g lyase, EC 4.4.1.1
   L-Cystathionine + H2O => 2-Oxobutanoate + L-Cysteine + Ammonium  (cytosol)
   Genes: WP_009497693.1

19. O-succinylhomoserine lyase (L-cysteine), EC 2.5.1.48
   L-Cysteine + O-Succinyl-L-homoserine => L-Cystathionine + H+ + Succinate  (cytosol)
   Genes: WP_009766517.1 or WP_040759960.1

20. Cystathionine b-lyase, EC 4.4.1.8
   L-Cystathionine + H2O => L-Homocysteine + Ammonium + Pyruvate  (cytosol)
   Genes: WP_009498935.1

21. Homoserine O-succinyltransferase, EC 2.3.1.46
   L-Homoserine + Succinyl-CoA => CoA + O-Succinyl-L-homoserine  (cytosol)
   Genes: WP_040759337.1

22. O succinylhomoserine lyase  H2S, EC 2.5.1.-, 2.5.1.48
   Hydrogen sulfide + O-Succinyl-L-homoserine => L-Homocysteine + Succinate  (cytosol)
   Genes: WP_040759850.1

23. O-succinylhomoserine lyase (H2S), EC 2.5.1.48
   Hydrogen sulfide + O-Succinyl-L-homoserine => H+ + L-Homocysteine + Succinate  (cytosol)
   Genes: WP_009766517.1 or WP_040759960.1

24. O succinylhomoserine lyase  elimination   reversible, EC 4.2.99.9
   H2O + O-Succinyl-L-homoserine => 2-Oxobutanoate + H+ + Ammonium + Succinate  (cytosol)
   Genes: WP_040759850.1 or WP_040759960.1